Organism: Rhizobium giardinii. Proteins placed by automatic annotation (unreviewed entries).

Member: apolipoprotein N-acyltransferase (EC 2.3.1.269). Genes: lnt (GGD55_000281, A0A7W8U6A6)
  N-terminal S-1,2-diacyl-sn-glyceryl-L-cysteinyl-[lipoprotein] + a glycerophospholipid = N-acyl-S-1,2-diacyl-sn-glyceryl-L-cysteinyl-[lipoprotein] + a 2-acyl-sn-glycero-3-phospholipid + H(+) [RHEA:48228]

Pathway: lipoprotein biosynthesis (N-acyl transfer) (protein modification) in Rhizobium giardinii.
